Target: TRNP1
Organism: Homo sapiens
Evidence: text mining, prediction, high-throughput screens or automatic expansion of pathway diagrams; not curated as such by hand
Identifier: Q6NT89
Protein name: TMF-regulated nuclear protein 1

Text-mined or predicted regulation:
GATA2 (Endothelial transcription factor GATA-2) regulates transcription of TRNP1 [PAZAR, DoRothEA confidence D; PMID 21808000]
Transcription factors without a cited paper, each regulates transcription of TRNP1: ATF2, CEBPD, E2F7, ETV4, FOSL2, HMGN3, MYBL2, NR1H2, PAX6, SP1 [ReMap, DoRothEA confidence D]; CTCF, FOS, HNF4A, MITF [PAZAR, DoRothEA confidence D]; JUND, NR3C1 [ENCODE-proximal]; NR2F6 [ARACNe-GTEx, ReMap, DoRothEA confidence C]